# Quorum sensing - Qipengyuania soli
KEGG pathway qso02024
Organism: Qipengyuania soli (Prokaryotes > Bacteria > Alphaproteobacteria > Qipengyuania)
Genes are placed on KEGG's reference pathway by orthology. The organism may not use every step.
Class: Cellular Processes > Cellular community - prokaryotes

## Interactions and regulation (reference wiring, genes placed by orthology)
  Key: -> activation, -| inhibition, => induced expression, =| repressed expression, --- binding, -+- dissociation, ..> indirect effect, -/- lost interaction, ... state change.
  IRL76_02995 [crp]/IRL76_11970 [crp] => IRL76_13255 [zur]

## Genes
  hfq (IRL76_05740): RNA chaperone Hfq [K03666]
  trpE (IRL76_05960): anthranilate synthase component I [K01657; EC 4.1.3.27]
  IRL76_05975: aminodeoxychorismate/anthranilate synthase component II [K01658; EC 4.1.3.27]
  IRL76_08230: 3-deoxy-7-phosphoheptulonate synthase class II [K01626; EC 2.5.1.54]
  IRL76_12595: AMP-binding protein [K01897; EC 6.2.1.3]
  IRL76_12995: long-chain fatty acid--CoA ligase [K01897; EC 6.2.1.3]
  IRL76_02995: Crp/Fnr family transcriptional regulator [K10914]
  IRL76_11970: Crp/Fnr family transcriptional regulator [K10914]
  IRL76_13255: transcriptional repressor [K09823]
  ribA (IRL76_13740): GTP cyclohydrolase II [K01497; EC 3.5.4.25]
  ribD (IRL76_09985): bifunctional diaminohydroxyphosphoribosylaminopyrimidine deaminase/5-amino-6-(5-phosphoribosylamino)uracil reductase RibD [K11752; EC 3.5.4.26, 1.1.1.193]
  IRL76_04285: DMT family transporter [K09936]
  IRL76_11900: peptide ABC transporter substrate-binding protein [K15580]
  yidC (IRL76_10750): membrane protein insertase YidC [K03217]
  secE (IRL76_01070): preprotein translocase subunit SecE [K03073]
  secG (IRL76_05945): preprotein translocase subunit SecG [K03075]
  secY (IRL76_07720): preprotein translocase subunit SecY [K03076]
  yajC (IRL76_03615): preprotein translocase subunit YajC [K03210]
  secA (IRL76_04470): preprotein translocase subunit SecA [K03070; EC 7.4.2.8]
  ftsY (IRL76_03925): signal recognition particle-docking protein FtsY [K03110]
  secB (IRL76_14440): protein-export chaperone SecB [K03071]
  ffh (IRL76_06965): signal recognition particle protein [K03106; EC 3.6.5.4]
  IRL76_09440: TrbI/VirB10 family protein [K03195]
